# Protein export - Castellaniella ginsengisoli
KEGG pathway cgin03060
Organism: Castellaniella ginsengisoli (Prokaryotes > Bacteria > Betaproteobacteria > Castellaniella)
Genes are placed on KEGG's reference pathway by orthology. The organism may not use every step.
Class: Genetic Information Processing > Folding, sorting and degradation

## Genes
  secY (ABRZ00_05630): (GenBank) preprotein translocase subunit SecY [K03076]
  secE (ABRZ00_05360): (GenBank) preprotein translocase subunit SecE [K03073]
  secG (ABRZ00_09345): (GenBank) preprotein translocase subunit SecG [K03075]
  secD (ABRZ00_08485): (GenBank) protein translocase subunit SecD [K03072]
  secF (ABRZ00_08480): (GenBank) protein translocase subunit SecF [K03074]
  yajC (ABRZ00_08490): (GenBank) preprotein translocase subunit YajC [K03210]
  yidC (ABRZ00_05255): (GenBank) membrane protein insertase YidC [K03217]
  secA (ABRZ00_07630): (GenBank) preprotein translocase subunit SecA [K03070; EC 7.4.2.8]
  secB (ABRZ00_03670): (GenBank) protein-export chaperone SecB [K03071]
  ffh (ABRZ00_08100): (GenBank) signal recognition particle protein [K03106; EC 3.6.5.4]
  ffs (ABRZ00_02830): (GenBank) signal recognition particle sRNA small type [K01983]
  ftsY (ABRZ00_07240): (GenBank) signal recognition particle-docking protein FtsY [K03110]
  tatA (ABRZ00_05690): (GenBank) Sec-independent protein translocase subunit TatA [K03116]
  tatB (ABRZ00_05685): (GenBank) Sec-independent protein translocase protein TatB [K03117]
  tatC (ABRZ00_05680): (GenBank) twin-arginine translocase subunit TatC [K03118]
  lepB (ABRZ00_01940): (GenBank) signal peptidase I [K03100; EC 3.4.21.89]
  lspA (ABRZ00_11105): (GenBank) signal peptidase II [K03101; EC 3.4.23.36]
